Putrescine degradation in Salmonella enterica subsp. enterica serovar Typhimurium str. 14028S

Class: Amine and polyamine degradation. Proteins placed by automatic annotation (unreviewed entries).

Sub-pathway: 4-aminobutanal from putrescine (transaminase route)
Step 1 of 1: diamine transaminase (EC 2.6.1.29); putrescine--2-oxoglutarate transaminase (EC 2.6.1.82). Genes: oat (STM14_3896, A0A0F6B701)
  an alkane-alpha,omega-diamine + 2-oxoglutarate = an omega-aminoaldehyde + L-glutamate [RHEA:18217]
  putrescine + 2-oxoglutarate = 1-pyrroline + L-glutamate + H2O [RHEA:12268]
  cadaverine + 2-oxoglutarate = 5-aminopentanal + L-glutamate [RHEA:61624]

Sub-pathway: 4-aminobutanoate from 4-aminobutanal
Step 1 of 1: aminobutyraldehyde dehydrogenase (EC 1.2.1.19). Genes: ydcW (STM14_1934, A0A0F6B1L9)
  4-aminobutanal + NAD(+) + H2O = 4-aminobutanoate + NADH + 2 H(+) [RHEA:19105]
  5-aminopentanal + NAD(+) + H2O = 5-aminopentanoate + NADH + 2 H(+) [RHEA:61632]
